Molybdopterin biosynthesis in Aotus nancymaae

Class: Cofactor biosynthesis. Proteins placed by automatic annotation (unreviewed entries).

Member: molybdopterin synthase (EC 2.8.1.12). Genes: MOCS2 (A0A2K5E742)
  2 [molybdopterin-synthase sulfur-carrier protein]-C-terminal-Gly-aminoethanethioate + cyclic pyranopterin phosphate + H2O = molybdopterin + 2 [molybdopterin-synthase sulfur-carrier protein]-C-terminal Gly-Gly + 2 H(+) [RHEA:26333]
Member: molybdopterin molybdotransferase (EC 2.10.1.1); molybdopterin adenylyltransferase (EC 2.7.7.75). Genes: ENSANAG00000029904.1 (A0A2K5DTR1)
  adenylyl-molybdopterin + molybdate = Mo-molybdopterin + AMP + H(+) [RHEA:35047]
  molybdopterin + ATP + H(+) = adenylyl-molybdopterin + diphosphate [RHEA:31331]
Member: molybdopterin-synthase adenylyltransferase (EC 2.7.7.80); molybdopterin synthase sulfurtransferase (EC 2.8.1.11). Genes: MOCS3 (A0A2K5BVE4)
  [molybdopterin-synthase sulfur-carrier protein]-C-terminal Gly-Gly + ATP + H(+) = [molybdopterin-synthase sulfur-carrier protein]-C-terminal Gly-Gly-AMP + diphosphate [RHEA:43616]
  [molybdopterin-synthase sulfur-carrier protein]-C-terminal Gly-Gly-AMP + S-sulfanyl-L-cysteinyl-[cysteine desulfurase] + AH2 = [molybdopterin-synthase sulfur-carrier protein]-C-terminal-Gly-aminoethanethioate + L-cysteinyl-[cysteine desulfurase] + A + AMP + 2 H(+) [RHEA:48612]
Member: cyclic pyranopterin monophosphate synthase (EC 4.6.1.17). Genes: ENSANAG00000022636.1 (A0A2K5CKQ3)
  (8S)-3',8-cyclo-7,8-dihydroguanosine 5'-triphosphate = cyclic pyranopterin phosphate + diphosphate [RHEA:49580]
Member: cyclic pyranopterin monophosphate synthase (EC 4.6.1.17); GTP 3',8-cyclase (EC 4.1.99.22). Genes: ENSANAG00000022636.1 (A0A2K5CKQ5)
  (8S)-3',8-cyclo-7,8-dihydroguanosine 5'-triphosphate = cyclic pyranopterin phosphate + diphosphate [RHEA:49580]
  GTP + AH2 + S-adenosyl-L-methionine = (8S)-3',8-cyclo-7,8-dihydroguanosine 5'-triphosphate + 5'-deoxyadenosine + L-methionine + A + H(+) [RHEA:49576]
Other members. Genes: ENSANAG00000029904.1 (A0A2K5DTX2), MOCS2 (A0A2K5E732)
